Organism: Levilactobacillus brevis LMT1-73, genome GCF_003813165.1 (Bacilli); 3 of 9 orthologous groups of one pathway present.

- NIF3, GTP cyclohydrolase II (COG0327; EC 3.5.4.16): EGU21_RS08565 (WP_035464121.1, 268 aa)
- FolC, Folylpolyglutamate synthase/Dihydrofolate synthase (COG0285; EC 6.3.2.12;EC 6.3.2.17): EGU21_RS06375 (WP_039105129.1, 440 aa)
- FolA, Dihydrofolate reductase (COG0262; EC 1.5.1.3): EGU21_RS08440 (WP_039104582.1, 163 aa), EGU21_RS10010 (WP_039107558.1, 177 aa)
Not found in this genome: FolE (COG0302), FolE2 (COG1469), PhoA (COG1785), FolB (COG1539), FolK (COG0801), FolP (COG0294)

Pathway or system: Folate biosynthesis.
